Organism: Pedococcus bigeumensis. Proteins placed by automatic annotation (unreviewed entries).

Sub-pathway: L-tryptophan from chorismate
Step 1 of 5: anthranilate synthase (EC 4.1.3.27). Genes: trpE (EAH86_05120, A0A502D1E3)
  chorismate + L-glutamine = anthranilate + pyruvate + L-glutamate + H(+) [RHEA:21732]
Step 2 of 5: anthranilate phosphoribosyltransferase (EC 2.4.2.18). Genes: trpD (EAH86_08060, A0A502D0M1)
  N-(5-phospho-beta-D-ribosyl)anthranilate + diphosphate = 5-phospho-alpha-D-ribose 1-diphosphate + anthranilate [RHEA:11768]
Step 4 of 5: indole-3-glycerol-phosphate synthase (EC 4.1.1.48). Genes: trpC (EAH86_05135, A0A502CYS0)
  1-(2-carboxyphenylamino)-1-deoxy-D-ribulose 5-phosphate + H(+) = (1S,2R)-1-C-(indol-3-yl)glycerol 3-phosphate + CO2 + H2O [RHEA:23476]
Step 5 of 5: tryptophan synthase (EC 4.2.1.20). Genes: trpB (EAH86_05140, A0A502CW46), trpA (EAH86_05145, A0A502D0T3)
  (1S,2R)-1-C-(indol-3-yl)glycerol 3-phosphate + L-serine = D-glyceraldehyde 3-phosphate + L-tryptophan + H2O [RHEA:10532]

Pathway: L-tryptophan biosynthesis (amino-acid biosynthesis) in Pedococcus bigeumensis.
